# D-Amino acid metabolism - Pseudomonas germanica
KEGG pathway pgf00470
Organism: Pseudomonas germanica (Prokaryotes > Bacteria > other Gammaproteobacteria > Pseudomonas)
Genes are placed on KEGG's reference pathway by orthology. The organism may not use every step.
Only part of this genome's gene assignments is listed here.
Class: Metabolism > Metabolism of other amino acids

[Reactions]
* L-Alanine <=> D-Alanine (R00401, EC 5.1.1.1). Catalysed by alanine racemase: alr (J0G10_00030).
* D-Alanine => D-Alanyl-D-alanine. ATP + 2 D-Alanine <=> ADP + Orthophosphate + D-Alanyl-D-alanine (R01150, EC 6.3.2.4). Catalysed by D-alanine-D-alanine ligase: J0G10_25595.
* D-Glutamine => D-Glutamate. D-Glutamine + H2O <=> D-Glutamate + Ammonia (R01579, EC 3.5.1.2). Catalysed by glutaminase: glsB (J0G10_12665).
* D-Glutamate => UDP-N-acetylmuramoyl-L-alanyl-D-glutamate. ATP + UDP-N-acetylmuramoyl-L-alanine + D-Glutamate <=> ADP + Orthophosphate + UDP-N-acetylmuramoyl-L-alanyl-D-glutamate (R02783, EC 6.3.2.9). Catalysed by UDP-N-acetylmuramoylalanine--D-glutamate ligase: J0G10_25615.
* D-Phenylalanine => Phenylpyruvate. D-Phenylalanine + H2O + Quinone <=> Phenylpyruvate + Ammonia + Hydroquinone (R01374, EC 1.4.5.1). Catalysed by D-amino-acid dehydrogenase: dadA (J0G10_00040).
